Organism: Allium sativum
Source: MapMan bin assignment (PLAZA 5.0)

Genes assigned to this bin (1):
- Asa1G01516

MapMan bin: Vesicle trafficking > post-Golgi trafficking > vesicle tethering > TRAPP-II complex-specific components > component TRS130/CLUB
Identifier: 22.3.4.6.2
Parent bin: Vesicle trafficking > post-Golgi trafficking > vesicle tethering > TRAPP-II complex-specific components
